Pathway: Virion - Lassa virus and SFTS virus - Oncorhynchus nerka (sockeye salmon)
KEGG pathway one03273
Organism: Oncorhynchus nerka (sockeye salmon) (Eukaryotes > Animals > Fishes > other Teleostei)
Genes are placed on KEGG's reference pathway by orthology. The organism may not use every step.
Class: Genetic Information Processing > Information processing in viruses

[Genes]
  115123560: dystroglycan-like [K06265]
  115103362: transferrin receptor protein 1-like [K06503]
  115104968: transferrin receptor protein 1-like [K06503]
  115130110: transferrin receptor protein 1-like [K06503]
  115113180: lysosome-associated membrane glycoprotein 1-like [K06528]
  115116690: lysosome-associated membrane glycoprotein 1-like [K06528]
  115129583: lysosome-associated membrane glycoprotein 2-like isoform X1 [K06528]
  115130846: lysosome-associated membrane glycoprotein 2-like isoform X1 [K06528]
  115118917: CD209 antigen-like protein E [K06563]
  115103705: LOW QUALITY PROTEIN: myosin-10-like [K10352]
  115104281: myosin-10-like isoform X1 [K10352]
  115110462: myosin-10-like isoform X1 [K10352]
  115110594: myosin-9-like isoform X1 [K10352]
  115122609: myosin-9-like isoform X1 [K10352]
  115142394: myosin-11-like isoform X1 [K10352]
  115142397: myosin-11-like isoform X1 [K10352]
  115142433: myosin-9-like isoform X1 [K10352]
  115142439: myosin-9-like isoform X1 [K10352]
  115142441: myosin-10-like isoform X1 [K10352]
  115127528: LOW QUALITY PROTEIN: protocadherin-9-like [K16498]
  115133678: protocadherin-7-like [K16498]
